# Pinene, camphor and geraniol degradation - Mariprofundus aestuarium
KEGG pathway maes00907
Organism: Mariprofundus aestuarium (Prokaryotes > Bacteria > other Pseudomonadota > Mariprofundus)
Genes are placed on KEGG's reference pathway by orthology. The organism may not use every step.
Class: Metabolism > Metabolism of terpenoids and polyketides

[Reactions]
* 7-Methyl-3-oxo-6-octenoyl-CoA => 5-Methylhex-4-enoyl-CoA. 7-Methyl-3-oxo-6-octenoyl-CoA + CoA <=> 5-Methylhex-4-enoyl-CoA + Acetyl-CoA (R08091, EC 2.3.1.16). Catalysed by acetyl-CoA acyltransferase: Ga0123461_1722.
* (2E)-5-Methylhexa-2,4-dienoyl-CoA => 3-Hydroxy-5-methylhex-4-enoyl-CoA. (2E)-5-Methylhexa-2,4-dienoyl-CoA + H2O <=> 3-Hydroxy-5-methylhex-4-enoyl-CoA (R08093, EC 4.2.1.17). Catalysed by 3-hydroxyacyl-CoA dehydrogenase / enoyl-CoA hydratase / 3-hydroxybutyryl-CoA epimerase: Ga0123461_1721.
* 3-Hydroxy-5-methylhex-4-enoyl-CoA => 5-Methyl-3-oxo-4-hexenoyl-CoA. 3-Hydroxy-5-methylhex-4-enoyl-CoA + NAD+ <=> 5-Methyl-3-oxo-4-hexenoyl-CoA + NADH + H+ (R08094, EC 1.1.1.35). Catalysed by 3-hydroxyacyl-CoA dehydrogenase / enoyl-CoA hydratase / 3-hydroxybutyryl-CoA epimerase: Ga0123461_1721.
* 5-Methyl-3-oxo-4-hexenoyl-CoA => 3-Methylcrotonyl-CoA. 5-Methyl-3-oxo-4-hexenoyl-CoA + CoA <=> 3-Methylcrotonyl-CoA + Acetyl-CoA (R08095, EC 2.3.1.16). Catalysed by acetyl-CoA acyltransferase: Ga0123461_1722.
* cis-2-Methyl-5-isopropylhexa-2,5-dienoyl-CoA => 3-Hydroxy-2,6-dimethyl-5-methylene-heptanoyl-CoA. cis-2-Methyl-5-isopropylhexa-2,5-dienoyl-CoA + H2O <=> 3-Hydroxy-2,6-dimethyl-5-methylene-heptanoyl-CoA (R06411, EC 4.2.1.17). Catalysed by 3-hydroxyacyl-CoA dehydrogenase / enoyl-CoA hydratase / 3-hydroxybutyryl-CoA epimerase: Ga0123461_1721.
* trans-2-Methyl-5-isopropylhexa-2,5-dienoyl-CoA => 3-Hydroxy-2,6-dimethyl-5-methylene-heptanoyl-CoA. trans-2-Methyl-5-isopropylhexa-2,5-dienoyl-CoA + H2O <=> 3-Hydroxy-2,6-dimethyl-5-methylene-heptanoyl-CoA (R06412, EC 4.2.1.17). Catalysed by 3-hydroxyacyl-CoA dehydrogenase / enoyl-CoA hydratase / 3-hydroxybutyryl-CoA epimerase: Ga0123461_1721.
